Clusters of the STRING functional association network
Organism: Lupinus angustifolius

Macromolecule depalmitoylation: TanjilG_11586, TanjilG_08387, TanjilG_29968, TanjilG_16304, TanjilG_16443, TanjilG_25496, TanjilG_26076, TanjilG_16060, TanjilG_06021, TanjilG_09372, TanjilG_13492
Mixed, incl. Palmitoyl hydrolase activity, and Phospholipase/Carboxylesterase: TanjilG_11586, TanjilG_08387, TanjilG_16443, TanjilG_25496, TanjilG_09372, TanjilG_13492
Intermediate filament, and Macromolecule depalmitoylation: TanjilG_29968, TanjilG_16304, TanjilG_26076, TanjilG_16060, TanjilG_06021
Molybdate-anion transporter, and Macromolecule depalmitoylation: TanjilG_23738, TanjilG_23222, TanjilG_12262, TanjilG_06556, TanjilG_08085, TanjilG_11690, TanjilG_08086, TanjilG_27136, TanjilG_08715, TanjilG_26388, TanjilG_03027, TanjilG_31778
Molybdate-anion transporter, and Metal-dependent protein hydrolase: TanjilG_23222, TanjilG_12262, TanjilG_08085, TanjilG_08086, TanjilG_08715, TanjilG_26388
Macromolecule depalmitoylation, and Nucleic acid-binding, OB-fold: TanjilG_23738, TanjilG_06556, TanjilG_11690, TanjilG_27136, TanjilG_03027
Mixed, incl. Inorganic H+ pyrophosphatase, and Na+/H+ exchanger: TanjilG_03444, TanjilG_14910, TanjilG_21844, TanjilG_06979, TanjilG_06571, TanjilG_08300, TanjilG_26228, TanjilG_30141, TanjilG_30145, TanjilG_02630, TanjilG_23591, TanjilG_28287, TanjilG_13352, TanjilG_13214, TanjilG_25336
Mixed, incl. Inorganic H+ pyrophosphatase, and Potassium channel: TanjilG_03444, TanjilG_14910, TanjilG_21844, TanjilG_06979, TanjilG_06571, TanjilG_08300, TanjilG_26228, TanjilG_30145
Mixed, incl. Na+/H+ exchanger, and Inorganic H+ pyrophosphatase: TanjilG_02630, TanjilG_28287, TanjilG_13352, TanjilG_13214, TanjilG_25336
Mixed, incl. Ubiquitin specific protease domain, and Rescue of stalled ribosome: TanjilG_00239, TanjilG_01103, TanjilG_15135, TanjilG_28450, TanjilG_13653, TanjilG_25175, TanjilG_12967, TanjilG_11954, TanjilG_16197, TanjilG_11352, TanjilG_12859, TanjilG_24426, TanjilG_17520, TanjilG_17655, TanjilG_08520, TanjilG_05338, TanjilG_12000, TanjilG_30857, TanjilG_17739, TanjilG_20307, TanjilG_24440, TanjilG_06952, TanjilG_14276, TanjilG_32147, TanjilG_06957, TanjilG_01030, TanjilG_20667, TanjilG_25512, TanjilG_07502, TanjilG_27056, TanjilG_12422, TanjilG_12640, TanjilG_16782, TanjilG_08492, TanjilG_17226, TanjilG_17403, TanjilG_26337, TanjilG_19432, TanjilG_19454, TanjilG_00724, TanjilG_00839, TanjilG_32500, TanjilG_30273, TanjilG_28782, TanjilG_20085, TanjilG_01300, TanjilG_16034, TanjilG_31601, TanjilG_06064, TanjilG_15463, TanjilG_21405, TanjilG_19149, TanjilG_18978, TanjilG_22558, TanjilG_13376, TanjilG_13379
Mixed, incl. Rescue of stalled ribosome, and Ubiquitin carboxyl-terminal hydrolase: TanjilG_00239, TanjilG_01103, TanjilG_28450, TanjilG_13653, TanjilG_25175, TanjilG_11352, TanjilG_12859, TanjilG_17520, TanjilG_17655, TanjilG_08520, TanjilG_05338, TanjilG_30857, TanjilG_17739, TanjilG_24440, TanjilG_06952, TanjilG_32147, TanjilG_20667, TanjilG_25512, TanjilG_07502, TanjilG_27056, TanjilG_12422, TanjilG_08492, TanjilG_17403, TanjilG_26337, TanjilG_19432, TanjilG_00724, TanjilG_32500, TanjilG_30273, TanjilG_28782, TanjilG_01300, TanjilG_16034, TanjilG_06064, TanjilG_15463, TanjilG_18978, TanjilG_22558, TanjilG_13379
Rescue of stalled ribosome, and Ubiquitin carboxyl-terminal hydrolase: TanjilG_01103, TanjilG_28450, TanjilG_13653, TanjilG_11352, TanjilG_12859, TanjilG_08520, TanjilG_05338, TanjilG_24440, TanjilG_06952, TanjilG_32147, TanjilG_20667, TanjilG_25512, TanjilG_07502, TanjilG_27056, TanjilG_12422, TanjilG_26337, TanjilG_32500, TanjilG_30273, TanjilG_28782, TanjilG_01300, TanjilG_16034, TanjilG_06064, TanjilG_15463, TanjilG_22558, TanjilG_13379
Mixed, incl. Rescue of stalled ribosome, and RQC complex: TanjilG_01103, TanjilG_13653, TanjilG_08520, TanjilG_05338, TanjilG_24440, TanjilG_32147, TanjilG_07502, TanjilG_27056, TanjilG_12422, TanjilG_26337, TanjilG_01300, TanjilG_06064, TanjilG_15463, TanjilG_22558
RQC complex, and ZN598/Hel2, RING finger: TanjilG_13653, TanjilG_08520, TanjilG_32147, TanjilG_07502, TanjilG_27056, TanjilG_12422, TanjilG_26337, TanjilG_22558
Ubiquitin carboxyl-terminal hydrolase: TanjilG_28450, TanjilG_11352, TanjilG_12859, TanjilG_06952, TanjilG_20667, TanjilG_25512, TanjilG_32500, TanjilG_30273, TanjilG_28782, TanjilG_16034, TanjilG_13379
C3HC zinc finger-like , and MYND finger: TanjilG_11352, TanjilG_12859, TanjilG_20667, TanjilG_28782, TanjilG_13379
Mixed, incl. Regulation of viral process, and LARP1-like, DM15 repeat: TanjilG_00239, TanjilG_25175, TanjilG_17520, TanjilG_17655, TanjilG_30857, TanjilG_17739, TanjilG_08492, TanjilG_17403, TanjilG_19432, TanjilG_00724, TanjilG_18978
Mixed, incl. LARP1-like, DM15 repeat, and Regulation of viral process: TanjilG_00239, TanjilG_17520, TanjilG_17739, TanjilG_17403, TanjilG_00724, TanjilG_18978
Regulation of viral process, and RING finger protein Unkempt-like: TanjilG_25175, TanjilG_17655, TanjilG_30857, TanjilG_08492, TanjilG_19432
Mixed, incl. Rtf2 RING-finger, and Nuclear protein Es2: TanjilG_15135, TanjilG_12967, TanjilG_11954, TanjilG_16197, TanjilG_24426, TanjilG_12000, TanjilG_20307, TanjilG_14276, TanjilG_06957, TanjilG_01030, TanjilG_12640, TanjilG_16782, TanjilG_17226, TanjilG_19454, TanjilG_00839, TanjilG_20085, TanjilG_31601, TanjilG_21405, TanjilG_19149, TanjilG_13376
Mixed, incl. Rtf2 RING-finger, and Nuclear protein Es2: TanjilG_15135, TanjilG_11954, TanjilG_16197, TanjilG_20307, TanjilG_06957, TanjilG_17226, TanjilG_19454, TanjilG_00839, TanjilG_20085, TanjilG_19149, TanjilG_13376
Rtf2 RING-finger, and Nuclear protein Es2: TanjilG_20307, TanjilG_06957, TanjilG_17226, TanjilG_00839, TanjilG_13376
Mixed, incl. Phagocytosis, and Holo-[acyl-carrier-protein] synthase activity: TanjilG_12967, TanjilG_24426, TanjilG_12000, TanjilG_14276, TanjilG_12640, TanjilG_16782, TanjilG_21405
Mixed, incl. Utp14 protein, and Domain of unknown function DUF4217: TanjilG_14531, TanjilG_11617, TanjilG_18724, TanjilG_14530, TanjilG_29945, TanjilG_31959, TanjilG_12205, TanjilG_15250, TanjilG_12210, TanjilG_18592, TanjilG_06024, TanjilG_19061, TanjilG_19062
Sugar/inositol transporter: TanjilG_23745, TanjilG_21666, TanjilG_09977, TanjilG_09980, TanjilG_25149, TanjilG_07652, TanjilG_05102, TanjilG_31965, TanjilG_31007, TanjilG_06538, TanjilG_20260, TanjilG_13078, TanjilG_18673, TanjilG_00442, TanjilG_22979, TanjilG_25801, TanjilG_29293, TanjilG_31844, TanjilG_31006, TanjilG_06759, TanjilG_30755, TanjilG_27320, TanjilG_22978, TanjilG_15658, TanjilG_05392, TanjilG_21121, TanjilG_20834, TanjilG_00041, TanjilG_00042, TanjilG_25442, TanjilG_22086, TanjilG_22200, TanjilG_21513, TanjilG_21515, TanjilG_09263, TanjilG_09262, TanjilG_12307, TanjilG_16636, TanjilG_17286, TanjilG_32313, TanjilG_17483, TanjilG_26208, TanjilG_09129, TanjilG_09128, TanjilG_29717, TanjilG_04047, TanjilG_03057, TanjilG_03382, TanjilG_22743, TanjilG_28211, TanjilG_22742, TanjilG_28124, TanjilG_22802, TanjilG_04643, TanjilG_04642, TanjilG_08023, TanjilG_04401
Mixed, incl. Utp14 protein, and Krr1, KH1 domain: TanjilG_11617, TanjilG_18724, TanjilG_14530, TanjilG_29945, TanjilG_12205
Sugar/inositol transporter: TanjilG_23745, TanjilG_21666, TanjilG_25149, TanjilG_05102, TanjilG_31965, TanjilG_31007, TanjilG_06538, TanjilG_20260, TanjilG_13078, TanjilG_00442, TanjilG_22979, TanjilG_25801, TanjilG_29293, TanjilG_31006, TanjilG_06759, TanjilG_30755, TanjilG_27320, TanjilG_22978, TanjilG_15658, TanjilG_05392, TanjilG_21121, TanjilG_20834, TanjilG_00041, TanjilG_00042, TanjilG_25442, TanjilG_22086, TanjilG_22200, TanjilG_21513, TanjilG_21515, TanjilG_09263, TanjilG_09262, TanjilG_12307, TanjilG_16636, TanjilG_17286, TanjilG_32313, TanjilG_17483, TanjilG_26208, TanjilG_09129, TanjilG_09128, TanjilG_29717, TanjilG_04047, TanjilG_03057, TanjilG_03382, TanjilG_22743, TanjilG_28211, TanjilG_22742, TanjilG_28124, TanjilG_22802, TanjilG_04643, TanjilG_04642, TanjilG_08023, TanjilG_04401
Sugar/inositol transporter: TanjilG_23745, TanjilG_21666, TanjilG_25149, TanjilG_05102, TanjilG_31965, TanjilG_06538, TanjilG_20260, TanjilG_00442, TanjilG_25801, TanjilG_29293, TanjilG_31006, TanjilG_30755, TanjilG_27320, TanjilG_22978, TanjilG_05392, TanjilG_21121, TanjilG_20834, TanjilG_00041, TanjilG_00042, TanjilG_25442, TanjilG_22086, TanjilG_21513, TanjilG_21515, TanjilG_09263, TanjilG_09262, TanjilG_12307, TanjilG_16636, TanjilG_17286, TanjilG_32313, TanjilG_26208, TanjilG_09129, TanjilG_09128, TanjilG_29717, TanjilG_04047, TanjilG_03057, TanjilG_03382, TanjilG_22743, TanjilG_28211, TanjilG_22742, TanjilG_28124, TanjilG_22802, TanjilG_04643, TanjilG_04642, TanjilG_04401
Sugar/inositol transporter: TanjilG_23745, TanjilG_21666, TanjilG_25149, TanjilG_05102, TanjilG_06538, TanjilG_20260, TanjilG_00442, TanjilG_25801, TanjilG_29293, TanjilG_31006, TanjilG_30755, TanjilG_27320, TanjilG_22978, TanjilG_05392, TanjilG_21121, TanjilG_20834, TanjilG_00041, TanjilG_00042, TanjilG_25442, TanjilG_22086, TanjilG_21513, TanjilG_09263, TanjilG_09262, TanjilG_12307, TanjilG_16636, TanjilG_32313, TanjilG_09128, TanjilG_29717, TanjilG_04047, TanjilG_03057, TanjilG_03382, TanjilG_22743, TanjilG_28211, TanjilG_22742, TanjilG_28124, TanjilG_04643, TanjilG_04642
Sugar/inositol transporter: TanjilG_23745, TanjilG_21666, TanjilG_25149, TanjilG_05102, TanjilG_06538, TanjilG_20260, TanjilG_00442, TanjilG_29293, TanjilG_31006, TanjilG_30755, TanjilG_05392, TanjilG_21121, TanjilG_20834, TanjilG_00041, TanjilG_00042, TanjilG_25442, TanjilG_22086, TanjilG_09263, TanjilG_09262, TanjilG_16636, TanjilG_32313, TanjilG_09128, TanjilG_29717, TanjilG_03057, TanjilG_22743, TanjilG_28211, TanjilG_22742, TanjilG_28124, TanjilG_04643, TanjilG_04642
Sugar transport protein STP/Polyol transporter PLT, plant, and Major facilitator, sugar transporter-like: TanjilG_21666, TanjilG_25149, TanjilG_05102, TanjilG_06538, TanjilG_20260, TanjilG_00442, TanjilG_29293, TanjilG_21121, TanjilG_20834, TanjilG_00041, TanjilG_00042, TanjilG_25442, TanjilG_22086, TanjilG_09263, TanjilG_09262, TanjilG_16636, TanjilG_32313, TanjilG_09128, TanjilG_22743, TanjilG_28211, TanjilG_22742, TanjilG_28124
Sugar transport protein STP/MST-like, plant, and Sugar (and other) transporter: TanjilG_21666, TanjilG_05102, TanjilG_20260, TanjilG_20834, TanjilG_00041, TanjilG_25442, TanjilG_22086, TanjilG_09263, TanjilG_09262, TanjilG_16636, TanjilG_22743, TanjilG_28211, TanjilG_22742
Sugar transport protein STP/MST-like, plant, and Sugar (and other) transporter: TanjilG_21666, TanjilG_05102, TanjilG_20260, TanjilG_00041, TanjilG_22086
Myo-inositol transport, and Sugar transporter, conserved site: TanjilG_09262, TanjilG_16636, TanjilG_22743, TanjilG_28211, TanjilG_22742
Mixed, incl. Pentose transmembrane transport, and Regulator of volume decrease after cellular swelling: TanjilG_25149, TanjilG_29293, TanjilG_21121, TanjilG_32313, TanjilG_28124
Mixed, incl. Polyol transporter 1-6, and Glucose transporter GLUT: TanjilG_25801, TanjilG_27320, TanjilG_12307, TanjilG_04047, TanjilG_03382
Sugar transporter ERD6/Tret1-like, and Magnesium transporter MRS2-like: TanjilG_09977, TanjilG_09980, TanjilG_07652, TanjilG_18673, TanjilG_31844
Mixed, incl. Gfo/Idh/MocA-like oxidoreductase, C-terminal, and Peptide-N4-(N-acetyl-beta-glucosaminyl)asparagine amidase A: TanjilG_29216, TanjilG_06161, TanjilG_29509, TanjilG_28112, TanjilG_16035
Mixed, incl. Noc complex, and Utp14 protein: TanjilG_14531, TanjilG_31959, TanjilG_15250, TanjilG_12210, TanjilG_19062
Triose phosphate/phosphoenolpyruvate translocator, and Mpv17 / PMP22 family: TanjilG_23026, TanjilG_02402, TanjilG_05547, TanjilG_10279, TanjilG_05195, TanjilG_31658
